Organism: Carpinus fangiana
Source: MapMan bin assignment (PLAZA 5.0)

Genes assigned to this bin (4):
Cfa006776, Cfa006777, Cfa021660, Cfa013726

MapMan bin: Secondary metabolism > terpenoids > cycloartenol biosynthesis > squalene epoxidase
Identifier: 9.1.5.2
Parent bin: Secondary metabolism > terpenoids > cycloartenol biosynthesis
